RNA processing > organelle machinery > RNA homeostasis > mitochondrial mRNA stabilisation > transcript stability factor (MTSF1)
Beta vulgaris subsp. vulgaris, MapMan bin assignment (MapMan store resource 534)

Identifier: 16.6.3.2.1
Parent bin: RNA processing > organelle machinery > RNA homeostasis > mitochondrial mRNA stabilisation

Genes assigned to this bin (1):
- bv4_082320_chwj
